FMN biosynthesis in Hyphomicrobium album

Class: Cofactor biosynthesis. Proteins placed by automatic annotation (unreviewed entries).

Sub-pathway: FMN from riboflavin (ATP route)
Step 1 of 1: riboflavin kinase (EC 2.7.1.26); FAD synthase (EC 2.7.7.2). Genes: GIW81_08180 (A0A6I3KKP3)
  riboflavin + ATP = FMN + ADP + H(+) [RHEA:14357]
  FMN + ATP + H(+) = FAD + diphosphate [RHEA:17237]
